A KEGG organism pathway
Organism: Amedibacterium intestinale JCM 30884 (Prokaryotes > Bacteria > other Bacillota > Amedibacterium)
Derived from the reference map by orthology, which does not show that the pathway is active here.

Reaction sequence 1 (genes listed for only part of it)
1. L-Glutamyl-tRNA(Glu) => (S)-4-Amino-5-oxopentanoate. L-Glutamyl-tRNA(Glu) + NADPH + H+ <=> (S)-4-Amino-5-oxopentanoate + tRNA(Glu) + NADP+ (R04109, EC 1.2.1.70). Catalysed by glutamyl-tRNA reductase: hemA (Aargi30884_00600).
2. (S)-4-Amino-5-oxopentanoate => 5-Aminolevulinate. 5-Aminolevulinate <=> (S)-4-Amino-5-oxopentanoate (R02272, EC 5.4.3.8). Catalysed by glutamate-1-semialdehyde 2,1-aminomutase: hemL (Aargi30884_00630).
3. 5-Aminolevulinate => Porphobilinogen. 2 5-Aminolevulinate <=> Porphobilinogen + 2 H2O (R00036, EC 4.2.1.24). Catalysed by porphobilinogen synthase: hemB (Aargi30884_00620).
4. Porphobilinogen => Hydroxymethylbilane. Reaction R00084. No gene is listed for this step.
5. Hydroxymethylbilane => Uroporphyrinogen III. Hydroxymethylbilane <=> Uroporphyrinogen III + H2O (R03165, EC 4.2.1.75). Catalysed by uroporphyrinogen III methyltransferase / synthase: Aargi30884_00610.
6. Uroporphyrinogen III => Precorrin 2. 2 S-Adenosyl-L-methionine + Uroporphyrinogen III <=> 2 S-Adenosyl-L-homocysteine + Precorrin 2 (R03194, EC 2.1.1.107). Catalysed by uroporphyrinogen III methyltransferase / synthase: Aargi30884_00610.
7. Precorrin 2 => Sirohydrochlorin. Reaction R03947. No gene is listed for this step.
8. Sirohydrochlorin => Siroheme. Reaction R02864. No gene is listed for this step.

Further reactions
  Cob(II)yrinate a,c diamide => Adenosyl cobyrinate a,c diamide. 2 ATP + 2 Cob(II)yrinate a,c diamide + [Reduced NADPH---hemoprotein reductase] <=> 2 Triphosphate + 2 Adenosyl cobyrinate a,c diamide + [Oxidized NADPH---hemoprotein reductase] (R12184, EC 2.5.1.17). Catalysed by cob(I)alamin adenosyltransferase: Aargi30884_20450.
  Cob(I)yrinate a,c diamide => Adenosyl cobyrinate a,c diamide. Cob(I)yrinate a,c diamide + ATP <=> Adenosyl cobyrinate a,c diamide + Triphosphate (R05220, EC 2.5.1.17). Catalysed by cob(I)alamin adenosyltransferase: Aargi30884_20450.
  Cob(I)alamin => Cobamide coenzyme. ATP + Cob(I)alamin <=> Triphosphate + Cobamide coenzyme (R01492, EC 2.5.1.17). Catalysed by cob(I)alamin adenosyltransferase: Aargi30884_20450.
  Cobinamide => Adenosyl cobinamide. ATP + Cobinamide <=> Triphosphate + Adenosyl cobinamide (R07268, EC 2.5.1.17). Catalysed by cob(I)alamin adenosyltransferase: Aargi30884_20450.

Name of this pathway: Porphyrin metabolism - Amedibacterium intestinale JCM 30884
KEGG pathway aarg00860
Class: Metabolism > Metabolism of cofactors and vitamins

Porphyrins are a group of chemical compounds with the backbone ring structure consisting of four linked pyrrole units. Metal complexes of porphyrins, as well as those of corrinoids with the one-carbon shorter ring structure, play important biological roles. They include iron-containing heme, magnesium-containing chlorophyll, nickel-containing coenzyme F430 and cobalt-containing cobamide (such as vitamin B12 coenzyme) as shown in this map.
